A KEGG organism pathway
Organism: Cytophaga hutchinsonii (Prokaryotes > Bacteria > Bacteroidota > Cytophaga)
Derived from the reference map by orthology, which does not show that the pathway is active here.

Reactions:
UDP-glucose <=> UDP-glucuronate. UDP-glucose + H2O + 2 NAD+ <=> UDP-glucuronate + 2 NADH + 2 H+ (R00286, EC 1.1.1.22). Catalysed by UDPglucose 6-dehydrogenase: ugd (CHU_3394), ugd (CHU_0901).
D-Ribulose 5-phosphate <=> D-Xylulose 5-phosphate (R01529, EC 5.1.3.1). Catalysed by ribulose-phosphate 3-epimerase: rpe (CHU_1605).

Name of this pathway: Pentose and glucuronate interconversions - Cytophaga hutchinsonii
KEGG pathway chu00040
Class: Metabolism > Carbohydrate metabolism
